Organism: Deinococcus geothermalis DSM 11300. Proteins placed by automatic annotation (unreviewed entries).

Member: thymidylate synthase (FAD) (EC 2.1.1.148). Genes: thyX (Dgeo_2027, Q1IWR3)
  dUMP + (6R)-5,10-methylene-5,6,7,8-tetrahydrofolate + NADPH + H(+) = dTMP + (6S)-5,6,7,8-tetrahydrofolate + NADP(+) [RHEA:29043]

Pathway: dTTP biosynthesis (pyrimidine metabolism) in Deinococcus geothermalis DSM 11300.
